Organism: Reinekea blandensis MED297. Proteins placed by automatic annotation (unreviewed entries).

Member: phosphatidylglycerol--prolipoprotein diacylglyceryl transferase (EC 2.5.1.145). Genes: lgt (MED297_20157, A4B9D6)
  L-cysteinyl-[prolipoprotein] + a 1,2-diacyl-sn-glycero-3-phospho-(1'-sn-glycerol) = an S-1,2-diacyl-sn-glyceryl-L-cysteinyl-[prolipoprotein] + sn-glycerol 1-phosphate + H(+) [RHEA:56712]

Pathway: lipoprotein biosynthesis (diacylglyceryl transfer) (protein modification) in Reinekea blandensis MED297.
